Organism: Ceratophyllum demersum
Source: MapMan bin assignment (PLAZA 5.0)

Genes assigned to this bin (2):
- CDE06G1260
- CDE08G0532

MapMan bin: Protein modification > phosphorylation > CMGC protein kinase superfamily > CDK protein kinase families > protein kinase (CDKE/CDK8)
Identifier: 18.4.3.1.5
Parent bin: Protein modification > phosphorylation > CMGC protein kinase superfamily > CDK protein kinase families
